# LOC103865790 targets (part 2 of 2)

Organism: Brassica rapa
Source: PlantRegMap
Method: promoter motif matches that lie in conserved elements or pass the FunTFBS conservation filter

Targets with a motif in a conserved element, continued:
LOC103845825, LOC103845826, LOC103845852, LOC103845857, LOC103845888, LOC103845980, LOC103846045, LOC103846087, LOC103846100, LOC103846109, LOC103846131, LOC103846136, LOC103846141, LOC103846149, LOC103846188, LOC103846201, LOC103846231, LOC103846256, LOC103846258, LOC103846264, LOC103846283, LOC103846284, LOC103846285, LOC103846309, LOC103846342,
LOC103846374, LOC103846383, LOC103846437, LOC103846451, LOC103846468, LOC103846476, LOC103846479, LOC103846511, LOC103846514, LOC103846520, LOC103846549, LOC103846579, LOC103846610, LOC103846641, LOC103846643, LOC103846648, LOC103846649, LOC103846653, LOC103846668, LOC103846694, LOC103846702, LOC103846704, LOC103846716, LOC103846728, LOC103846747,
LOC103846748, LOC103846757, LOC103846760, LOC103846782, LOC103846783, LOC103846823, LOC103846843, LOC103846844, LOC103846871, LOC103846873, LOC103846874, LOC103846894, LOC103846906, LOC103846943, LOC103846968, LOC103846977, LOC103846991, LOC103847001, LOC103847070, LOC103847073, LOC103847076, LOC103847088, LOC103847102, LOC103847109, LOC103847121,
LOC103847123, LOC103847133, LOC103847151, LOC103847158, LOC103847166, LOC103847167, LOC103847168, LOC103847170, LOC103847173, LOC103847175, LOC103847184, LOC103847190, LOC103847205, LOC103847219, LOC103847236, LOC103847244, LOC103847245, LOC103847264, LOC103847272, LOC103847286, LOC103847290, LOC103847307, LOC103847357, LOC103847360, LOC103847362,
LOC103847368, LOC103847388, LOC103847417, LOC103847419, LOC103847420, LOC103847423, LOC103847483, LOC103847524, LOC103847541, LOC103847558, LOC103847575, LOC103847649, LOC103847670, LOC103847690, LOC103847799, LOC103847968, LOC103848014, LOC103848021, LOC103848033, LOC103848046, LOC103848055, LOC103848069, LOC103848074, LOC103848172, LOC103848258,
LOC103848396, LOC103848497, LOC103848644, LOC103848811, LOC103848830, LOC103848846, LOC103848914, LOC103848915, LOC103848939, LOC103848997, LOC103849048, LOC103849064, LOC103849071, LOC103849143, LOC103849146, LOC103849148, LOC103849153, LOC103849190, LOC103849206, LOC103849227, LOC103849243, LOC103849253, LOC103849290, LOC103849297, LOC103849344,
LOC103849359, LOC103849416, LOC103849485, LOC103849517, LOC103849537, LOC103849642, LOC103849667, LOC103849681, LOC103849728, LOC103849736, LOC103849768, LOC103849773, LOC103849788, LOC103849855, LOC103849971, LOC103850040, LOC103850074, LOC103850122, LOC103850138, LOC103850158, LOC103850165, LOC103850178, LOC103850180, LOC103850233, LOC103850236,
LOC103850285, LOC103850296, LOC103850299, LOC103850308, LOC103850356, LOC103850369, LOC103850396, LOC103850410, LOC103850415, LOC103850449, LOC103850460, LOC103850471, LOC103850572, LOC103850575, LOC103850584, LOC103850585, LOC103850587, LOC103850608, LOC103850609, LOC103850620, LOC103850639, LOC103850676, LOC103850679, LOC103850681, LOC103850699,
LOC103850708, LOC103850710, LOC103850749, LOC103850756, LOC103850779, LOC103850804, LOC103850821, LOC103850857, LOC103850872, LOC103850875, LOC103850935, LOC103850961, LOC103850974, LOC103850981, LOC103851032, LOC103851047, LOC103851069, LOC103851073, LOC103851089, LOC103851096, LOC103851097, LOC103851114, LOC103851121, LOC103851125, LOC103851133,
LOC103851142, LOC103851194, LOC103851206, LOC103851221, LOC103851226, LOC103851246, LOC103851301, LOC103851319, LOC103851347, LOC103851385, LOC103851401, LOC103851419, LOC103851434, LOC103851453, LOC103851481, LOC103851494, LOC103851502, LOC103851511, LOC103851524, LOC103851526, LOC103851554, LOC103851555, LOC103851651, LOC103851657, LOC103851748,
LOC103851752, LOC103851764, LOC103851798, LOC103851799, LOC103851819, LOC103851859, LOC103851867, LOC103851903, LOC103851911, LOC103851914, LOC103851941, LOC103851974, LOC103852005, LOC103852041, LOC103852049, LOC103852053, LOC103852060, LOC103852213, LOC103852308, LOC103852360, LOC103852481, LOC103852485, LOC103852582, LOC103852607, LOC103852689,
LOC103852706, LOC103852717, LOC103852786, LOC103852843, LOC103852869, LOC103852880, LOC103852989, LOC103853010, LOC103853045, LOC103853083, LOC103853086, LOC103853089, LOC103853097, LOC103853153, LOC103853161, LOC103853200, LOC103853205, LOC103853232, LOC103853240, LOC103853276, LOC103853303, LOC103853316, LOC103853317, LOC103853336, LOC103853351,
LOC103853481, LOC103853504, LOC103853552, LOC103853592, LOC103853625, LOC103853626, LOC103853629, LOC103853645, LOC103853691, LOC103853778, LOC103853779, LOC103853809, LOC103853825, LOC103853829, LOC103853830, LOC103853903, LOC103853905, LOC103853956, LOC103853973, LOC103854065, LOC103854137, LOC103854166, LOC103854213, LOC103854241, LOC103854257,
LOC103854273, LOC103854320, LOC103854324, LOC103854334, LOC103854362, LOC103854446, LOC103854449, LOC103854481, LOC103854496, LOC103854560, LOC103854588, LOC103854616, LOC103854633, LOC103854645, LOC103854648, LOC103854684, LOC103854713, LOC103854779, LOC103854836, LOC103854859, LOC103854937, LOC103854940, LOC103854978, LOC103854982, LOC103854992,
LOC103855036, LOC103855039, LOC103855068, LOC103855112, LOC103855135, LOC103855136, LOC103855138, LOC103855151, LOC103855154, LOC103855167, LOC103855180, LOC103855195, LOC103855197, LOC103855247, LOC103855255, LOC103855268, LOC103855280, LOC103855285, LOC103855290, LOC103855322, LOC103855405, LOC103855408, LOC103855416, LOC103855420, LOC103855428,
LOC103855439, LOC103855447, LOC103855449, LOC103855456, LOC103855502, LOC103855503, LOC103855518, LOC103855522, LOC103855586, LOC103855617, LOC103855618, LOC103855619, LOC103855622, LOC103855636, LOC103855637, LOC103855651, LOC103855704, LOC103855724, LOC103855756, LOC103855817, LOC103855829, LOC103855880, LOC103855882, LOC103855936, LOC103855964,
LOC103855974, LOC103856005, LOC103856024, LOC103856033, LOC103856045, LOC103856063, LOC103856084, LOC103856085, LOC103856191, LOC103856214, LOC103856224, LOC103856236, LOC103856249, LOC103856268, LOC103856269, LOC103856316, LOC103856328, LOC103856361, LOC103856369, LOC103856378, LOC103856405, LOC103856431, LOC103856434, LOC103856447, LOC103856487,
LOC103856506, LOC103856511, LOC103856514, LOC103856527, LOC103856530, LOC103856539, LOC103856545, LOC103856577, LOC103856603, LOC103856604, LOC103856609, LOC103856624, LOC103856643, LOC103856649, LOC103856694, LOC103856712, LOC103856713, LOC103856714, LOC103856729, LOC103856741, LOC103856750, LOC103856784, LOC103856801, LOC103856828, LOC103856869,
LOC103856871, LOC103856875, LOC103856880, LOC103856881, LOC103856889, LOC103856912, LOC103856966, LOC103856969, LOC103857009, LOC103857012, LOC103857072, LOC103857079, LOC103857185, LOC103857198, LOC103857200, LOC103857211, LOC103857222, LOC103857355, LOC103857373, LOC103857395, LOC103857402, LOC103857409, LOC103857441, LOC103857478, LOC103857483,
LOC103857484, LOC103857555, LOC103857556, LOC103857575, LOC103857604, LOC103857605, LOC103857624, LOC103857670, LOC103857686, LOC103857705, LOC103857763, LOC103857775, LOC103857802, LOC103857886, LOC103857896, LOC103857915, LOC103857998, LOC103858008, LOC103858075, LOC103858084, LOC103858108, LOC103858123, LOC103858145, LOC103858147, LOC103858189,
LOC103858372, LOC103858419, LOC103858424, LOC103858432, LOC103858446, LOC103858474, LOC103858479, LOC103858512, LOC103858515, LOC103858536, LOC103858550, LOC103858565, LOC103858583, LOC103858584, LOC103858669, LOC103858679, LOC103858681, LOC103858708, LOC103858745, LOC103858760, LOC103858848, LOC103858889, LOC103858892, LOC103858913, LOC103858915,
LOC103858979, LOC103858983, LOC103859005, LOC103859022, LOC103859040, LOC103859044, LOC103859047, LOC103859055, LOC103859062, LOC103859085, LOC103859086, LOC103859089, LOC103859101, LOC103859102, LOC103859109, LOC103859121, LOC103859125, LOC103859128, LOC103859132, LOC103859135, LOC103859155, LOC103859195, LOC103859197, LOC103859198, LOC103859235,
LOC103859236, LOC103859238, LOC103859254, LOC103859260, LOC103859262, LOC103859263, LOC103859287, LOC103859288, LOC103859290, LOC103859307, LOC103859308, LOC103859312, LOC103859319, LOC103859327, LOC103859353, LOC103859402, LOC103859413, LOC103859418, LOC103859453, LOC103859499, LOC103859518, LOC103859526, LOC103859542, LOC103859546, LOC103859547,
LOC103859616, LOC103859627, LOC103859651, LOC103859653, LOC103859666, LOC103859688, LOC103859719, LOC103859721, LOC103859743, LOC103859748, LOC103859752, LOC103859759, LOC103859770, LOC103859774, LOC103859796, LOC103859808, LOC103859818, LOC103859830, LOC103859834, LOC103859844, LOC103859869, LOC103859882, LOC103859886, LOC103859887, LOC103859895,
LOC103859958, LOC103860007, LOC103860026, LOC103860037, LOC103860070, LOC103860097, LOC103860098, LOC103860157, LOC103860192, LOC103860202, LOC103860267, LOC103860312, LOC103860317, LOC103860359, LOC103860415, LOC103860443, LOC103860462, LOC103860516, LOC103860523, LOC103860524, LOC103860553, LOC103860557, LOC103860558, LOC103860637, LOC103860642,
LOC103860646, LOC103860650, LOC103860674, LOC103860691, LOC103860703, LOC103860706, LOC103860712, LOC103860746, LOC103860749, LOC103860764, LOC103860812, LOC103860813, LOC103860826, LOC103860871, LOC103860926, LOC103860944, LOC103860950, LOC103861016, LOC103861020, LOC103861038, LOC103861041, LOC103861051, LOC103861057, LOC103861071, LOC103861075,
LOC103861118, LOC103861149, LOC103861160, LOC103861196, LOC103861219, LOC103861294, LOC103861296, LOC103861332, LOC103861350, LOC103861434, LOC103861441, LOC103861456, LOC103861480, LOC103861482, LOC103861490, LOC103861535, LOC103861569, LOC103861579, LOC103861600, LOC103861612, LOC103861624, LOC103861625, LOC103861646, LOC103861678, LOC103861694,
LOC103861695, LOC103861705, LOC103861770, LOC103861827, LOC103861854, LOC103861855, LOC103861858, LOC103861891, LOC103861909, LOC103861911, LOC103861913, LOC103861972, LOC103862024, LOC103862032, LOC103862067, LOC103862111, LOC103862112, LOC103862114, LOC103862121, LOC103862212, LOC103862233, LOC103862248, LOC103862267, LOC103862269, LOC103862295,
LOC103862336, LOC103862351, LOC103862372, LOC103862401, LOC103862404, LOC103862426, LOC103862456, LOC103862481, LOC103862482, LOC103862486, LOC103862489, LOC103862497, LOC103862568, LOC103862587, LOC103862623, LOC103862631, LOC103862682, LOC103862716, LOC103862717, LOC103862718, LOC103862720, LOC103862723, LOC103862795, LOC103862857, LOC103862891,
LOC103862904, LOC103862995, LOC103863017, LOC103863024, LOC103863091, LOC103863096, LOC103863114, LOC103863124, LOC103863221, LOC103863245, LOC103863278, LOC103863384, LOC103863397, LOC103863405, LOC103863433, LOC103863483, LOC103863485, LOC103863495, LOC103863507, LOC103863629, LOC103863744, LOC103863771, LOC103863802, LOC103863822, LOC103863841,
LOC103863868, LOC103863869, LOC103863898, LOC103863943, LOC103863974, LOC103863994, LOC103864013, LOC103864030, LOC103864032, LOC103864088, LOC103864110, LOC103864139, LOC103864160, LOC103864168, LOC103864169, LOC103864238, LOC103864256, LOC103864260, LOC103864263, LOC103864265, LOC103864283, LOC103864310, LOC103864343, LOC103864351, LOC103864353,
LOC103864445, LOC103864460, LOC103864465, LOC103864472, LOC103864483, LOC103864501, LOC103864545, LOC103864666, LOC103864713, LOC103864717, LOC103864723, LOC103864740, LOC103864788, LOC103864825, LOC103864834, LOC103864866, LOC103864873, LOC103865019, LOC103865027, LOC103865064, LOC103865086, LOC103865090, LOC103865097, LOC103865217, LOC103865226,
LOC103865231, LOC103865246, LOC103865249, LOC103865283, LOC103865327, LOC103865332, LOC103865352, LOC103865365, LOC103865395, LOC103865411, LOC103865428, LOC103865438, LOC103865457, LOC103865481, LOC103865496, LOC103865527, LOC103865548, LOC103865556, LOC103865559, LOC103865588, LOC103865589, LOC103865591, LOC103865593, LOC103865604, LOC103865618,
LOC103865648, LOC103865649, LOC103865678, LOC103865683, LOC103865684, LOC103865746, LOC103865747, LOC103865774, LOC103865823, LOC103865863, LOC103865867, LOC103865900, LOC103865906, LOC103865917, LOC103865936, LOC103865942, LOC103865990, LOC103866019, LOC103866030, LOC103866098, LOC103866102, LOC103866103, LOC103866104, LOC103866111, LOC103866186,
LOC103866193, LOC103866235, LOC103866241, LOC103866274, LOC103866289, LOC103866306, LOC103866309, LOC103866322, LOC103866334, LOC103866347, LOC103866357, LOC103866360, LOC103866365, LOC103866366, LOC103866390, LOC103866402, LOC103866446, LOC103866454, LOC103866466, LOC103866471, LOC103866480, LOC103866482, LOC103866490, LOC103866495, LOC103866532,
LOC103866559, LOC103866568, LOC103866576, LOC103866588, LOC103866607, LOC103866620, LOC103866623, LOC103866643, LOC103866681, LOC103866710, LOC103866724, LOC103866759, LOC103866766, LOC103866774, LOC103866795, LOC103866807, LOC103866821, LOC103866853, LOC103866868, LOC103866869, LOC103866872, LOC103866873, LOC103866875, LOC103866877, LOC103866896,
LOC103866901, LOC103866942, LOC103866943, LOC103866981, LOC103866990, LOC103867058, LOC103867060, LOC103867071, LOC103867083, LOC103867103, LOC103867114, LOC103867154, LOC103867183, LOC103867269, LOC103867272, LOC103867321, LOC103867324, LOC103867345, LOC103867358, LOC103867359, LOC103867378, LOC103867395, LOC103867398, LOC103867402, LOC103867418,
LOC103867475, LOC103867495, LOC103867502, LOC103867514, LOC103867518, LOC103867519, LOC103867521, LOC103867529, LOC103867547, LOC103867588, LOC103867589, LOC103867594, LOC103867599, LOC103867629, LOC103867664, LOC103867665, LOC103867666, LOC103867700, LOC103867702, LOC103867708, LOC103867710, LOC103867715, LOC103867765, LOC103867788, LOC103867828,
LOC103867830, LOC103867839, LOC103867867, LOC103867914, LOC103867951, LOC103868064, LOC103868098, LOC103868110, LOC103868177, LOC103868192, LOC103868194, LOC103868205, LOC103868237, LOC103868279, LOC103868500, LOC103868550, LOC103868558, LOC103868606, LOC103868608, LOC103868684, LOC103868723, LOC103868725, LOC103868789, LOC103868816, LOC103868848,
LOC103868925, LOC103868926, LOC103868941, LOC103868951, LOC103868982, LOC103869034, LOC103869037, LOC103869049, LOC103869084, LOC103869085, LOC103869116, LOC103869122, LOC103869359, LOC103869374, LOC103869377, LOC103869396, LOC103869402, LOC103869422, LOC103869454, LOC103869485, LOC103869491, LOC103869509, LOC103869514, LOC103869515, LOC103869530,
LOC103869531, LOC103869566, LOC103869567, LOC103869578, LOC103869601, LOC103869649, LOC103869657, LOC103869669, LOC103869683, LOC103869694, LOC103869699, LOC103869701, LOC103869740, LOC103869743, LOC103869757, LOC103869796, LOC103869805, LOC103869816, LOC103869832, LOC103869882, LOC103869905, LOC103869907, LOC103869916, LOC103869940, LOC103869941,
LOC103869952, LOC103869966, LOC103870026, LOC103870083, LOC103870095, LOC103870104, LOC103870140, LOC103870156, LOC103870171, LOC103870199, LOC103870200, LOC103870207, LOC103870223, LOC103870240, LOC103870274, LOC103870277, LOC103870293, LOC103870302, LOC103870308, LOC103870318, LOC103870327, LOC103870346, LOC103870352, LOC103870371, LOC103870388,
LOC103870389, LOC103870447, LOC103870448, LOC103870449, LOC103870468, LOC103870478, LOC103870491, LOC103870511, LOC103870528, LOC103870533, LOC103870540, LOC103870574, LOC103870577, LOC103870581, LOC103870586, LOC103870600, LOC103870624, LOC103870658, LOC103870675, LOC103870706, LOC103870733, LOC103870742, LOC103870784, LOC103870808, LOC103870833,
LOC103870835, LOC103870837, LOC103870870, LOC103870873, LOC103870895, LOC103870970, LOC103870973, LOC103870976, LOC103870995, LOC103871013, LOC103871020, LOC103871034, LOC103871069, LOC103871093, LOC103871151, LOC103871200, LOC103871224, LOC103871228, LOC103871234, LOC103871244, LOC103871258, LOC103871282, LOC103871284, LOC103871291, LOC103871306,
LOC103871367, LOC103871371, LOC103871373, LOC103871384, LOC103871434, LOC103871453, LOC103871466, LOC103871526, LOC103871529, LOC103871554, LOC103871564, LOC103871623, LOC103871628, LOC103871655, LOC103871656, LOC103871671, LOC103871686, LOC103871689, LOC103871700, LOC103871738, LOC103871761, LOC103871768, LOC103871770, LOC103871775, LOC103871847,
LOC103871885, LOC103871886, LOC103871897, LOC103871898, LOC103871932, LOC103871950, LOC103871994, LOC103872014, LOC103872020, LOC103872024, LOC103872035, LOC103872046, LOC103872089, LOC103872090, LOC103872124, LOC103872133, LOC103872226, LOC103872242, LOC103872270, LOC103872306, LOC103872315, LOC103872323, LOC103872342, LOC103872367, LOC103872378,
LOC103872390, LOC103872403, LOC103872404, LOC103872421, LOC103872422, LOC103872434, LOC103872467, LOC103872468, LOC103872488, LOC103872511, LOC103872539, LOC103872554, LOC103872567, LOC103872591, LOC103872656, LOC103872665, LOC103872671, LOC103872709, LOC103872740, LOC103872745, LOC103872752, LOC103872785, LOC103872835, LOC103872904, LOC103873001,
LOC103873002, LOC103873014, LOC103873021, LOC103873038, LOC103873049, LOC103873054, LOC103873088, LOC103873106, LOC103873128, LOC103873141, LOC103873170, LOC103873174, LOC103873188, LOC103873194, LOC103873203, LOC103873224, LOC103873246, LOC103873253, LOC103873294, LOC103873295, LOC103873310, LOC103873323, LOC103873348, LOC103873407, LOC103873416,
LOC103873533, LOC103873568, LOC103873649, LOC103873726, LOC103873727, LOC103873735, LOC103873754, LOC103873764, LOC103873775, LOC103873828, LOC103873835, LOC103873844, LOC103873845, LOC103873859, LOC103873861, LOC103873867, LOC103873869, LOC103873881, LOC103873887, LOC103873897, LOC103873899, LOC103873910, LOC103873913, LOC103873937, LOC103873941,
LOC103873956, LOC103873957, LOC103873959, LOC103873979, LOC103873983, LOC103873992, LOC103874002, LOC103874012, LOC103874033, LOC103874039, LOC103874085, LOC103874086, LOC103874145, LOC103874147, LOC103874166, LOC103874199, LOC103874225, LOC103874226, LOC103874233, LOC103874299, LOC103874300, LOC103874302, LOC103874303, LOC103874313, LOC103874327,
LOC103874335, LOC103874338, LOC103874343, LOC103874363, LOC103874506, LOC103874521, LOC103874525, LOC103874564, LOC103874578, LOC103874628, LOC103874630, LOC103874631, LOC103874665, LOC103874751, LOC103874756, LOC103874757, LOC103874909, LOC103874988, LOC103874990, LOC103874992, LOC103875015, LOC103875021, LOC103875055, LOC103875068, LOC103875084,
LOC103875109, LOC103875164, LOC103875178, LOC103875220, LOC103875241, LOC103875244, LOC103875247, LOC103875248, LOC103875289, LOC103875290, LOC103875416, LOC103875460, TRNAA-AGC, TRNAA-CGC, TRNAA-UGC, TRNAD-GUC, TRNAE-CUC, TRNAE-UUC, TRNAF-GAA, TRNAG-CCC, TRNAG-GCC, TRNAG-UCC, TRNAH-GUG, TRNAI-AAU, TRNAK-UUU,
TRNAL-AAG, TRNAL-UAG, TRNAM-CAU, TRNAN-GUU, TRNAP-AGG, TRNAP-UGG, TRNAR-ACG, TRNAS-AGA, TRNAS-GCU, TRNAS-UGA, TRNAT-AGU, TRNAT-UGU, TRNAV-GAC, TRNAV-UAC, TRNAY-GUA

Product: dehydration-responsive element-binding protein 2C
